Organism: Thomasclavelia cocleata. Proteins placed by automatic annotation (unreviewed entries).

Sub-pathway: D-glyceraldehyde 3-phosphate and glycerone phosphate from D-tagatose 6-phosphate
Step 1 of 2: tagatose-6-phosphate kinase (EC 2.7.1.144). Genes: SAMN04489758_10972 (A0A1I0E7Y4)
  D-tagatofuranose 6-phosphate + ATP = D-tagatofuranose 1,6-bisphosphate + ADP + H(+) [RHEA:12420]

Pathway: D-tagatose 6-phosphate degradation (carbohydrate metabolism) in Thomasclavelia cocleata.
